A KEGG organism pathway
Organism: Candidatus Hepatoplasma crinochetorum (Prokaryotes > Bacteria > Mycoplasmatota > Hepatoplasma)
Projected from a reference pathway through KEGG orthologs, so not all of it need apply to this organism.

[Reaction sequence 1 (genes listed for only part of it)]
(1) UMP <=> UDP. ATP + UMP <=> ADP + UDP (R00158, EC 2.7.4.22). Catalysed by uridylate kinase: pyrH (X271_00175).
(2) UDP <=> UTP. Reaction R00156. No gene is listed for this step.
(3) UTP => CTP. ATP + UTP + Ammonia <=> ADP + Orthophosphate + CTP (R00571, EC 6.3.4.2). Catalysed by CTP synthase: pyrG (X271_00595). Alternatively: ATP + UTP + L-Glutamine + H2O <=> ADP + Orthophosphate + CTP + L-Glutamate (R00573, EC 6.3.4.2). Catalysed by CTP synthase: pyrG.
(4) CTP <=> CDP. Reaction R00570. No gene is listed for this step.

[Reaction sequence 2 (genes listed for only part of it)]
(1) UDP => dUDP. dUDP + Thioredoxin disulfide + H2O <=> Thioredoxin + UDP (R02018, EC 1.17.4.1). Catalysed by ribonucleoside-diphosphate reductase alpha chain: nrdE (X271_00314); ribonucleoside-diphosphate reductase beta chain: nrdF2 (X271_00313).
(2) dUDP <=> dUTP. Reaction R02331. No gene is listed for this step.
(3) dUTP => dUMP. Reaction R02100. No gene is listed for this step.
(4) dUMP => dTMP. dUMP + 5,10-Methylenetetrahydrofolate <=> Dihydrofolate + dTMP (R02101, EC 2.1.1.45). Catalysed by thymidylate synthase: thyA2 (X271_00121).
(5) dTMP => dTDP. ATP + dTMP <=> ADP + dTDP (R02094, EC 2.7.4.9). Catalysed by dTMP kinase: tmk (X271_00610).
(6) dTDP <=> dTTP. Reaction R02093. No gene is listed for this step.

[Further reactions]
  Uracil => UMP. UMP + Diphosphate <=> Uracil + 5-Phospho-alpha-D-ribose 1-diphosphate (R00966, EC 2.4.2.9). Catalysed by uracil phosphoribosyltransferase: upp (X271_00127).
  Uridine => UMP. ATP + Uridine <=> ADP + UMP (R00964, EC 2.7.1.48). Catalysed by uridine kinase: udk (X271_00305).
  Uridine => UMP. UTP + Uridine <=> UDP + UMP (R00967). Catalysed by uridine kinase: udk.
  Uridine => UMP. GTP + Uridine <=> GDP + UMP (R00968, EC 2.7.1.48). Catalysed by uridine kinase: udk.
  Uridine => UMP. ITP + Uridine <=> IDP + UMP (R00970). Catalysed by uridine kinase: udk.
  Uridine => UMP. dGTP + Uridine <=> dGDP + UMP (R01880). Catalysed by uridine kinase: udk.
  Uridine => UMP. dTTP + Uridine <=> dTDP + UMP (R02097). Catalysed by uridine kinase: udk.
  Uridine => UMP. dCTP + Uridine <=> dCDP + UMP (R02327). Catalysed by uridine kinase: udk.
  Uridine => UMP. dUTP + Uridine <=> dUDP + UMP (R02332). Catalysed by uridine kinase: udk.
  dUMP => dUDP. ATP + dUMP <=> ADP + dUDP (R02098, EC 2.7.4.9). Catalysed by dTMP kinase: tmk.
  Deoxyuridine => dUMP. ATP + Deoxyuridine <=> ADP + dUMP (R02099, EC 2.7.1.21). Catalysed by thymidine kinase: tdk (X271_00120).
  Thymidine => dTMP. ATP + Thymidine <=> ADP + dTMP (R01567, EC 2.7.1.21). Catalysed by thymidine kinase: tdk.
  Cytidine => CMP. ATP + Cytidine <=> ADP + CMP (R00513, EC 2.7.1.48). Catalysed by uridine kinase: udk.
  Cytidine => CMP. UTP + Cytidine <=> UDP + CMP (R00516). Catalysed by uridine kinase: udk.
  CMP <=> CDP. ATP + CMP <=> ADP + CDP (R00512, EC 2.7.4.25). Catalysed by CMP/dCMP kinase: cmk (X271_00092).
  CDP => dCDP. dCDP + Thioredoxin disulfide + H2O <=> Thioredoxin + CDP (R02024, EC 1.17.4.1). Catalysed by ribonucleoside-diphosphate reductase alpha chain: nrdE; ribonucleoside-diphosphate reductase beta chain: nrdF2.
  Deoxycytidine => dCMP. ATP + Deoxycytidine <=> ADP + dCMP (R01666, EC 2.7.1.74). Catalysed by deoxyadenosine/deoxycytidine kinase: dck_1 (X271_00459), dck_2 (X271_00461).
  dCMP <=> dCDP. ATP + dCMP <=> ADP + dCDP (R01665, EC 2.7.4.25). Catalysed by CMP/dCMP kinase: cmk.
  Deoxycytidine => Deoxyuridine. Deoxycytidine + H2O <=> Deoxyuridine + Ammonia (R02485, EC 3.5.4.5). Catalysed by cytidine deaminase: cdd (X271_00118).
  Cytidine => CMP. GTP + Cytidine <=> GDP + CMP (R00517, EC 2.7.1.48). Catalysed by uridine kinase: udk.
  Cytidine => CMP. dATP + Cytidine <=> dADP + CMP (R01548). Catalysed by uridine kinase: udk.
  Cytidine => Uridine. Cytidine + H2O <=> Uridine + Ammonia (R01878, EC 3.5.4.5). Catalysed by cytidine deaminase: cdd.
  Cytidine => CMP. dGTP + Cytidine <=> dGDP + CMP (R02091). Catalysed by uridine kinase: udk.
  Cytidine => CMP. dCTP + Cytidine <=> dCDP + CMP (R02371). Catalysed by uridine kinase: udk.
  Cytidine => CMP. dUTP + Cytidine <=> dUDP + CMP (R02372). Catalysed by uridine kinase: udk.
  2',3'-Cyclic UMP => 3'-UMP. 2',3'-Cyclic UMP + H2O <=> 3'-UMP (R03538, EC 3.1.4.16). Catalysed by 2',3'-cyclic-nucleotide 2'-phosphodiesterase: X271_00105.
  2',3'-Cyclic CMP => 3'-CMP. 2',3'-Cyclic CMP + H2O <=> 3'-CMP (R03929, EC 3.1.4.16). Catalysed by 2',3'-cyclic-nucleotide 2'-phosphodiesterase: X271_00105.

This pathway is Pyrimidine metabolism - Candidatus Hepatoplasma crinochetorum.
KEGG pathway hcr00240
Class: Metabolism > Nucleotide metabolism
